Pathway: Caprolactam degradation - Brenneria rubrifaciens
KEGG pathway brb00930
Organism: Brenneria rubrifaciens (Prokaryotes > Bacteria > Enterobacteria > Brenneria)
The steps and any description are KEGG's general ones. This genome's genes are matched to them by orthology.
Class: Metabolism > Xenobiotics biodegradation and metabolism

## Reactions
- 5-Carboxy-2-pentenoyl-CoA => (3S)-3-Hydroxyadipyl-CoA. 5-Carboxy-2-pentenoyl-CoA + H2O <=> (3S)-3-Hydroxyadipyl-CoA (R06942, EC 4.2.1.17). Catalysed by 3-hydroxyacyl-CoA dehydrogenase / enoyl-CoA hydratase / 3-hydroxybutyryl-CoA epimerase: fadJ (EH207_12035); 3-hydroxyacyl-CoA dehydrogenase / enoyl-CoA hydratase / 3-hydroxybutyryl-CoA epimerase / enoyl-CoA isomerase: fadB (EH207_15150).
- (3S)-3-Hydroxyadipyl-CoA => 3-Oxoadipyl-CoA. (3S)-3-Hydroxyadipyl-CoA + NAD+ <=> 3-Oxoadipyl-CoA + NADH + H+ (R06941, EC 1.1.1.35). Catalysed by 3-hydroxyacyl-CoA dehydrogenase / enoyl-CoA hydratase / 3-hydroxybutyryl-CoA epimerase: fadJ; 3-hydroxyacyl-CoA dehydrogenase / enoyl-CoA hydratase / 3-hydroxybutyryl-CoA epimerase / enoyl-CoA isomerase: fadB.
